TRNA-queuosine biosynthesis in Simkania negevensis Z

Class: tRNA modification. Proteins placed by automatic annotation (unreviewed entries).

Member: tRNA-guanosine(34) preQ1 transglycosylase (EC 2.4.2.29). Genes: tgt (SNE_A06900, F8L752)
  7-aminomethyl-7-carbaguanine + guanosine(34) in tRNA = 7-aminomethyl-7-carbaguanosine(34) in tRNA + guanine [RHEA:24104]
